Citrate cycle (TCA cycle) in unclassified Prevotellaceae (metagenomic species pangenome msp_0765)
Subsystem of Gut microbiome atlas model msp_0765, a genome-scale metabolic model of unclassified Prevotellaceae (metagenomic species pangenome msp_0765). It holds 10 reactions.
The model file names no subsystems; reactions are grouped by the subsystem or pathway that their identifiers have in BiGG, VMH, KEGG or MetaCyc, so a group may be only a fragment of its pathway.

1. Oxalosuccinate:NADP+ oxidoreductase (decarboxylating), EC 1.1.1.42
   H+ + Oxalosuccinate => CO2 + 2-Oxoglutarate  (cytosol)

2. 2-oxoglutarate:ferredoxin oxidoreductase (decarboxylating), EC 1.2.7.3
   CoA + 2-Oxoglutarate + 2 Oxidizedferredoxin => CO2 + 2 H+ + Succinyl-CoA + 2 Reducedferredoxin  (cytosol)

3. (S)-malate:NAD+ oxidoreductase, EC 1.1.1.37
   NAD + L-Malate <=> NADH + Oxaloacetate + H+  (cytosol)

4. Pyruvate:carbon-dioxide ligase (ADP-forming), EC 6.4.1.1
   ATP + Pyruvate + H2CO3 <=> ADP + Phosphate + Oxaloacetate + H+  (cytosol)

5. Citrate oxaloacetate-lyase ((pro-3S)-CH2COO- -> acetyl-CoA), EC 2.3.3.1, 2.3.3.3, 4.1.3.7
   H2O + Acetyl-CoA + Oxaloacetate => CoA + H+ + Citrate  (cytosol)

6. citrate hydro-lyase, EC 4.2.1.3, 4.2.1.4
   Citrate <=> H2O + cis-Aconitate  (cytosol)

7. isocitrate hydro-lyase, EC 4.2.1.3
   Isocitrate <=> H2O + cis-Aconitate  (cytosol)

8. (S)-Malate hydro-lyase, EC 4.2.1.2
   L-Malate <=> H2O + Fumarate  (cytosol)

9. Succinate:ubiquinone oxidoreductase, EC 1.3.5.1
   Succinate + Q <=> Fumarate + QH2  (cytosol)

10. Isocitrate:NADP+ oxidoreductase (decarboxylating), EC 1.1.1.42
   NADPH + H+ + Oxalosuccinate => NADP + Isocitrate  (cytosol)